Mismatch repair - Sturnus vulgaris (common starling)
KEGG pathway svg03430
Organism: Sturnus vulgaris (common starling) (Eukaryotes > Animals > Birds > Passeriformes)
The steps and any description are KEGG's general ones. This genome's genes are matched to them by orthology.
Class: Genetic Information Processing > Replication and repair

[Genes]
* POLD2 (106862419): DNA polymerase delta subunit 2 isoform X1 [K02328]
* SSBP1 (106864274): LOW QUALITY PROTEIN: single-stranded DNA-binding protein, mitochondrial [K03111]
* POLD3 (106860717): DNA polymerase delta subunit 3 [K03504]
* POLD4 (106854707): DNA polymerase delta subunit 4 [K03505]
* PCNA (106862877): proliferating cell nuclear antigen [K04802]
* RPA1 (106853413): replication protein A 70 kDa DNA-binding subunit [K07466]
* MLH1 (106862573): DNA mismatch repair protein Mlh1 isoform X1 [K08734]
* MSH2 (106853925): DNA mismatch repair protein Msh2 [K08735]
* MSH3 (106861523): DNA mismatch repair protein Msh3 [K08736]
* MSH6 (106853904): DNA mismatch repair protein Msh6 [K08737]
* MLH3 (106861689): DNA mismatch repair protein Mlh3 isoform X1 [K08739]
* RPA2 (106856108): replication protein A 32 kDa subunit [K10739]
* RPA3 (106854515): replication protein A 14 kDa subunit [K10740]
* EXO1 (106858493): exonuclease 1 [K10746; EC 3.1.-.-]
* RFC1 (106850027): replication factor C subunit 1 isoform X1 [K10754]
* RFC4 (106850329): replication factor C subunit 4 [K10755]
* RFC2 (106860256): replication factor C subunit 2 [K10755]
* RFC3 (106848779): replication factor C subunit 3 [K10756]
* RFC5 (106864962): replication factor C subunit 5 isoform X1 [K10756]
* PMS2 (106849147): mismatch repair endonuclease PMS2 [K10858]
